Organism: Methylobacterium phyllostachyos. Proteins placed by automatic annotation (unreviewed entries).

Sub-pathway: AMP from IMP
Step 1 of 2: adenylosuccinate synthase (EC 6.3.4.4). Genes: purA (SAMN05216360_10647, A0A1G9Z1Y0)
  IMP + L-aspartate + GTP = N(6)-(1,2-dicarboxyethyl)-AMP + GDP + phosphate + 2 H(+) [RHEA:15753]
Step 2 of 2: adenylosuccinate lyase (EC 4.3.2.2). Genes: SAMN05216360_10644 (A0A1G9Z004)
  N(6)-(1,2-dicarboxyethyl)-AMP = fumarate + AMP [RHEA:16853]
  (2S)-2-[5-amino-1-(5-phospho-beta-D-ribosyl)imidazole-4-carboxamido]succinate = 5-amino-1-(5-phospho-beta-D-ribosyl)imidazole-4-carboxamide + fumarate [RHEA:23920]

Pathway: AMP biosynthesis via de novo pathway (purine metabolism) in Methylobacterium phyllostachyos.
